# Solute transport > carrier-mediated transport > IT superfamily > DASS family > dicarboxylate:malate antiporter (DIT)

Organism: Trifolium pratense
Source: MapMan bin assignment (PLAZA 5.0)

Genes assigned to this bin (2):
- TPR.G25249
- TPR.G31971

Identifier: 24.2.7.1.2
Parent bin: Solute transport > carrier-mediated transport > IT superfamily > DASS family
